MapMan bin: RNA biosynthesis > transcriptional regulation > transcription factor (DPB3)
Species: Zea mays
Database: MapMan bin assignment (MapMan store resource 537)
Identifier: 15.5.47
Parent bin: RNA biosynthesis > transcriptional regulation

Genes assigned to this bin (2):
- LOC103644329 (neurofilament heavy polypeptide)
- LOC101027179 (histone-like transcription factor and archaeal histone family protein)
